# GABRR2
Organism: Homo sapiens
Evidence: text mining, prediction, high-throughput screens or automatic expansion of pathway diagrams; not curated as such by hand
Identifier: P28476
Protein name: Gamma-aminobutyric acid receptor subunit rho-2

Text-mined or predicted regulation:
1. Transcription factors without a cited paper, each regulates transcription of GABRR2: CEBPA, CTCF, EGR1, FOS, MITF [PAZAR, DoRothEA confidence D]